Organism: Myroides indicus. Proteins placed by automatic annotation (unreviewed entries).

Sub-pathway: AMP from ADP
Step 1 of 1: adenylate kinase (EC 2.7.4.3). Genes: adk (C8P70_12325, A0A4R7EWB8)
  AMP + ATP = 2 ADP [RHEA:12973]

Sub-pathway: AMP from adenine
Step 1 of 1: adenine phosphoribosyltransferase (EC 2.4.2.7). Genes: apt (C8P70_11331, A0A4R7F3R1)
  AMP + diphosphate = 5-phospho-alpha-D-ribose 1-diphosphate + adenine [RHEA:16609]

Pathway: AMP biosynthesis via salvage pathway (purine metabolism) in Myroides indicus.
